Tetrahydrofolate interconversion in Pleomorphomonas carboxyditropha

Class: One-carbon metabolism. Proteins placed by automatic annotation (unreviewed entries).

Member: glycine hydroxymethyltransferase (EC 2.1.2.1); D-alanine 2-hydroxymethyltransferase (EC 2.1.2.7). Genes: glyA (CJ014_02355, A0A2G9X1X7)
  (6R)-5,10-methylene-5,6,7,8-tetrahydrofolate + glycine + H2O = (6S)-5,6,7,8-tetrahydrofolate + L-serine [RHEA:15481]
  (6R)-5,10-methylene-5,6,7,8-tetrahydrofolate + D-alanine + H2O = 2-methylserine + (6S)-5,6,7,8-tetrahydrofolate [RHEA:10064]
Member: methylenetetrahydrofolate reductase (NADH) (EC 1.5.1.54); methylenetetrahydrofolate reductase [NAD(P)H] (EC 1.5.1.20). Genes: metF (CJ014_17300, A0A2G9WTU9)
  (6S)-5-methyl-5,6,7,8-tetrahydrofolate + NAD(+) = (6R)-5,10-methylene-5,6,7,8-tetrahydrofolate + NADH + H(+) [RHEA:19821]
Member: formate--tetrahydrofolate ligase (EC 6.3.4.3). Genes: fhs (CJ014_14080, A0A2G9WVT8)
  (6S)-5,6,7,8-tetrahydrofolate + formate + ATP = (6R)-10-formyltetrahydrofolate + ADP + phosphate [RHEA:20221]
Member: methenyltetrahydrofolate cyclohydrolase (EC 3.5.4.9); methylenetetrahydrofolate dehydrogenase (NADP(+)) (EC 1.5.1.5). Genes: folD (CJ014_16745, A0A2G9WTI4)
  (6R)-5,10-methenyltetrahydrofolate + H2O = (6R)-10-formyltetrahydrofolate + H(+) [RHEA:23700]
  (6R)-5,10-methylene-5,6,7,8-tetrahydrofolate + NADP(+) = (6R)-5,10-methenyltetrahydrofolate + NADPH [RHEA:22812]
